# Virion - Rotavirus - Esox lucius (northern pike)
KEGG pathway els03271
Organism: Esox lucius (northern pike) (Eukaryotes > Animals > Fishes > other Teleostei)
Derived from the reference map by orthology, which does not show that the pathway is active here.
Class: Genetic Information Processing > Information processing in viruses

Genes
- itga2.2 (105014941): integrin alpha-2 isoform X4 [K06481]
- 105017753: integrin beta-1 isoform X1 [K05719]
- itgb1a (105019428): integrin beta-1 isoform X1 [K05719]
